Organism: Alistipes communis. Proteins placed by automatic annotation (unreviewed entries).

Sub-pathway: 2-hydroxy-3-oxobutyl phosphate from D-ribulose 5-phosphate
Step 1 of 1: 3,4-dihydroxy-2-butanone-4-phosphate synthase (EC 4.1.99.12); GTP cyclohydrolase II (EC 3.5.4.25). Genes: ribBA (A5CBH24_24330, A0A3D3YNI4)
  D-ribulose 5-phosphate = (2S)-2-hydroxy-3-oxobutyl phosphate + formate + H(+) [RHEA:18457]
  GTP + 4 H2O = 2,5-diamino-6-hydroxy-4-(5-phosphoribosylamino)-pyrimidine + formate + 2 phosphate + 3 H(+) [RHEA:23704]

Sub-pathway: riboflavin from 2-hydroxy-3-oxobutyl phosphate and 5-amino-6-(D-ribitylamino)uracil
Step 1 of 2: 6,7-dimethyl-8-ribityllumazine synthase (EC 2.5.1.78). Genes: ribH (A5CBH24_14240, A0A3D3YKM7)
  (2S)-2-hydroxy-3-oxobutyl phosphate + 5-amino-6-(D-ribitylamino)uracil = 6,7-dimethyl-8-(1-D-ribityl)lumazine + phosphate + 2 H2O + H(+) [RHEA:26152]

Not placed at a step:
Other members. Genes: A5CBH24_23800 (A0A4Y1WVX3)

Pathway: riboflavin biosynthesis (cofactor biosynthesis) in Alistipes communis.
